FAD biosynthesis in Rhodoferax saidenbachensis

Class: Cofactor biosynthesis. Proteins placed by automatic annotation (unreviewed entries).

Sub-pathway: FAD from FMN
Step 1 of 1: FAD synthase (EC 2.7.7.2); riboflavin kinase (EC 2.7.1.26). Genes: RS694_15240 (A0A1P8KCK9)
  FMN + ATP + H(+) = FAD + diphosphate [RHEA:17237]
  riboflavin + ATP = FMN + ADP + H(+) [RHEA:14357]
